Organism: Desulfitobacterium dehalogenans ATCC 51507. Proteins placed by automatic annotation (unreviewed entries).

Member: phosphate propanoyltransferase (EC 2.3.1.222). Genes: Desde_0353 (I4A4D7), Desde_3400 (I4ACK1), Desde_4184 (I4AER0)
  propanoyl-CoA + phosphate = propanoyl phosphate + CoA [RHEA:28046]

Pathway: 1,2-propanediol degradation (polyol metabolism) in Desulfitobacterium dehalogenans ATCC 51507.
